Organism: Chlamydomonas reinhardtii
Source: MapMan bin assignment (PLAZA 5.0)

TRNA/rRNA cytidine acetyltransferase (1):
- CHLRE_03g192850v5 (uncharacterized protein)

Adaptor protein (1):
CHLRE_14g629550v5

MapMan bin: RNA processing > RNA modification > acetylation
Identifier: 16.5.9
Parent bin: RNA processing > RNA modification
Child terms with annotated genes: RNA processing > RNA modification > acetylation > tRNA/rRNA cytidine acetyltransferase (1); RNA processing > RNA modification > acetylation > adaptor protein (1)
